oxidative ethanol degradation I

Organism: Brachypodium distachyon
Source: BrachyCyc Gramene table (computationally predicted pathway/genome database)

Identifier: PWY66-21
Pathway class: Ethanol Degradation
Evidence in the reference record: computational

Summary (from the reference record of this pathway):
Trees, unlike herbaceous and lower plants, seem to have constitutively high levels of alcohol dehydrogenase activity in their leaves. Ethanol, the substrate for this enzyme, has been detected in the xylem sap of poplar [PMID 16666209], and ethanol levels in the transpiration stream may rise after fermentation occurs in flooded roots. Trees may use alcohol dehydrogenase-dependent oxidative ethanol degradation to recover the carbon and energy that are invested in ethanol production [PMID 12231807]. There is good evidence for the existence of this pathway in poplar. First of all, when radiolabeled ethanol is applied to exised leaves, labeled acetate is produced [PMID 12231807]. This could be achieved using alcohol dehydrogenase (depicted in this pathway) or catalase as shown in ethanol degradation IV. Alcohol dehydrogenase activity can be detected in poplar leaves, stems, and roots [PMID 16665586, 16666209], indicating that this version of the pathway is likely to exist. In humans, this ethanol degradation pathway begins with conversion of ethanol to acetaldehyde by cytosolic alcohol dehydrogenase. The resulting acetaldehyde passes into the mitochondrial compartment where it is converted to acetate (by mitochondrial aldehyde dehydrogenase).. Plants have both cytosolic and mitochondrial aldehyde dehydrogenases [PMID 16656475] and it is not clear what subcellular movements of intermediate compounds occur in poplar. Experimental support for the last step in this pathway has also been obtained. Labeled TCA cycle intermediates can be identified during ethanol feeding experiments, which is consistent with the labeled acetate being converted to acetyl-CoA and then fed into primary metabolism [PMID 12231807]. Four distinct human ethanol degradation pathways have been described - three oxidative pathways and one nonoxidative pathway (see MetaCyc). The exact set of ethanol degradation mechanisms present in poplar trees have not yet been determined.

Reactions in order:
1. ethanol + NAD+ <=> acetaldehyde + NADH + H+ (EC 1.1.1.1; ALCOHOL-DEHYDROG-RXN)
   enzyme: 3-oxoacyl-[acyl-carrier-protein] reductase activity, encoded by BRADI3G43850, BRADI4G39510, BRADI5G07220
   enzyme: 2,3-dihydro-2,3-dihydroxybenzoate dehydrogenase activity, encoded by BRADI1G08697, BRADI1G66900, BRADI4G00850, BRADI4G09100, BRADI3G45920, BRADI1G64987, BRADI5G10757, BRADI4G11390, BRADI5G21687, BRADI1G66910, BRADI1G56790, BRADI3G20670, BRADI4G11367, BRADI1G18630, BRADI4G11360, BRADI4G20580, BRADI4G32260, BRADI5G12180, BRADI2G36687, BRADI3G52570, BRADI2G59670, BRADI5G08297, BRADI1G47226, BRADI1G18300, BRADI3G32760, BRADI5G08940, BRADI4G17890, BRADI4G11400, BRADI1G32710, BRADI4G11380, BRADI5G13840, BRADI4G32250, BRADI2G34780, BRADI1G43170, BRADI1G47240, BRADI5G13830, BRADI1G04320, BRADI5G08290, BRADI4G07670, BRADI1G02790, BRADI4G11410, BRADI1G56160, BRADI3G47840, BRADI3G40050, BRADI1G22860
   enzyme: zinc ion binding, encoded by BRADI1G71890, BRADI3G49740, BRADI1G71880, BRADI3G20810
   enzyme: alcohol dehydrogenase (NAD) activity, encoded by BRADI2G61180, BRADI4G28420, BRADI3G40790, BRADI1G43160
   enzyme: DNA integration, encoded by BRADI5G18616, BRADI4G12955, BRADI1G43550, BRADI3G58223, BRADI5G27155, BRADI2G06305, BRADI3G60275, BRADI3G29820, BRADI1G43020, BRADI3G03845, BRADI5G02425, BRADI1G73045, BRADI4G41955, BRADI4G29802, BRADI4G04484, BRADI2G01640, BRADI2G01680, BRADI1G58725, BRADI5G22850, BRADI3G44465
   enzyme: ORF, encoded by BRADI3G54374, BRADI1G51145, BRADI1G24480
   enzyme: unnamed (annotated "metabolic process"), encoded by BRADI4G22630, BRADI1G21305, BRADI1G21300, BRADI4G22610, BRADI4G22620
   enzyme: coenzyme binding, encoded by BRADI2G13450, BRADI2G13470, BRADI2G13437
   enzyme: ethanol oxidation, encoded by BRADI3G55220
   enzyme: methanol oxidation, encoded by BRADI1G05170
2. acetaldehyde + H2O + NAD+ => acetate + NADH + 2 H+ (EC 1.2.1.3; RXN66-3)
   no enzyme is linked to this step in the database
3. coenzyme A + acetate + ATP <=> acetyl-CoA + diphosphate + AMP (EC 6.2.1.1; ACETATE--COA-LIGASE-RXN)
   enzyme: acetate-CoA ligase activity, encoded by BRADI5G08890, BRADI3G44620
   enzyme: unnamed (annotated "metabolic process"), encoded by BRADI1G64630, BRADI1G04830, BRADI4G29410
   enzyme: phosphoglycerate kinase activity, encoded by BRADI1G64640

Genes (95): BRADI3G43850, BRADI1G08697, BRADI1G71890, BRADI1G66900, BRADI2G61180, BRADI4G00850, BRADI3G49740, BRADI4G09100, BRADI3G45920, BRADI1G64987, BRADI5G18616, BRADI4G28420, BRADI4G12955, BRADI5G10757, BRADI4G11390, BRADI1G43550, BRADI5G21687, BRADI3G58223, BRADI5G27155, BRADI1G66910, BRADI3G54374, BRADI1G56790, BRADI2G06305, BRADI3G20670, BRADI4G11367, BRADI1G18630, BRADI4G39510, BRADI4G11360, BRADI1G71880, BRADI3G60275, BRADI4G20580, BRADI4G32260, BRADI3G29820, BRADI5G12180, BRADI2G36687, BRADI3G40790, BRADI3G52570, BRADI2G59670, BRADI5G08297, BRADI1G47226, BRADI1G43020, BRADI4G22630, BRADI3G03845, BRADI1G18300, BRADI3G32760, BRADI5G08940, BRADI4G17890, BRADI3G20810, BRADI1G21305, BRADI5G02425, BRADI4G11400, BRADI1G32710, BRADI2G13450, BRADI3G55220, BRADI2G13470, BRADI4G11380, BRADI1G73045, BRADI2G13437, BRADI4G41955, BRADI1G21300, BRADI5G13840, BRADI5G07220, BRADI4G32250, BRADI2G34780, BRADI1G43170, BRADI4G29802, BRADI1G47240, BRADI1G51145, BRADI4G04484, BRADI2G01640, BRADI2G01680, BRADI5G13830, BRADI1G43160, BRADI1G04320, BRADI1G05170, BRADI4G22610, BRADI5G08290, BRADI4G22620, BRADI1G24480, BRADI4G07670, BRADI1G02790, BRADI4G11410, BRADI1G56160, BRADI3G47840, BRADI1G58725, BRADI3G40050, BRADI5G22850, BRADI3G44465, BRADI1G22860, BRADI5G08890, BRADI3G44620, BRADI1G64630, BRADI1G64640, BRADI1G04830, BRADI4G29410
